Arginine biosynthesis in Geomonas paludis RG22

Genome GCF_023221575.1 (Thermodesulfobacteriota); 12 of 12 orthologous groups present.

- ArgA, N-acetylglutamate synthase (COG1246; EC 2.3.1.1): M1B72_RS12255 (WP_183347055.1, 149 aa), M1B72_RS20455 (WP_183344839.1, 293 aa)
  L-glutamate + acetyl-CoA = N-acetyl-L-glutamate + CoA + H(+)
- ArgJ, Glutamate N-acetyltransferase (ornithine transacetylase) (COG1364; EC 2.3.1.1;EC 2.3.1.35): M1B72_RS07535 (WP_248647114.1, 391 aa)
  L-glutamate + acetyl-CoA = N-acetyl-L-glutamate + CoA + H(+); N(2)-acetyl-L-ornithine + L-glutamate = N-acetyl-L-glutamate + L-ornithine
- ArgB, N-acetylglutamate kinase (COG0548; EC 2.7.2.8): M1B72_RS02415 (WP_183350268.1, 292 aa)
  N-acetyl-L-glutamate + ATP = N-acetyl-L-glutamyl 5-phosphate + ADP
- ArgC, N-acetyl-gamma-glutamylphosphate reductase (COG0002; EC 1.2.1.38): M1B72_RS04285 (WP_183349860.1, 346 aa)
  N-acetyl-L-glutamate 5-semialdehyde + phosphate + NADP(+) = N-acetyl-L-glutamyl 5-phosphate + NADPH + H(+)
- ArgD, Acetylornithine aminotransferase (COG0160; EC 2.6.1.11): M1B72_RS11715 (WP_183346938.1, 433 aa), M1B72_RS15755 (WP_183347952.1, 432 aa), M1B72_RS20290 (WP_183344906.1, 436 aa)
  N(2)-acetyl-L-ornithine + 2-oxoglutarate = N-acetyl-L-glutamate 5-semialdehyde + L-glutamate
- ArgD, Acetylornithine aminotransferase (COG4992; EC 2.6.1.11;EC 2.6.1.17): M1B72_RS02410 (WP_183350266.1, 397 aa), M1B72_RS11700 (WP_183346935.1, 452 aa), M1B72_RS11735 (WP_183346941.1, 452 aa)
  N(2)-acetyl-L-ornithine + 2-oxoglutarate = N-acetyl-L-glutamate 5-semialdehyde + L-glutamate; N-succinyl-(2S,6S)-2,6-diaminopimelate + 2-oxoglutarate = (S)-2-succinylamino-6-oxoheptanedioate + L-glutamate
- ArgE, Acetylornithine deacetylase (COG0624; EC 3.5.1.16): M1B72_RS16065 (WP_183347820.1, 401 aa)
  N(2)-acetyl-L-ornithine + H2O = L-ornithine + acetate
- CarA, Carbamoylphosphate synthase small subunit (COG0505; EC 6.3.5.5): M1B72_RS09430 (WP_248647271.1, 374 aa)
  hydrogencarbonate + L-glutamine + 2 ATP + H2O = carbamoyl phosphate + L-glutamate + 2 ADP + phosphate + 2 H(+)
- CarB, Carbamoylphosphate synthase large subunit (COG0458; EC 6.3.5.5): M1B72_RS09440 (WP_248647273.1, 1081 aa), M1B72_RS13080 (WP_198424632.1, 428 aa)
  hydrogencarbonate + L-glutamine + 2 ATP + H2O = carbamoyl phosphate + L-glutamate + 2 ADP + phosphate + 2 H(+)
- ArgF, Ornithine carbamoyltransferase (COG0078; EC 2.1.3.3): M1B72_RS02405 (WP_183350264.1, 303 aa)
  carbamoyl phosphate + L-ornithine = L-citrulline + phosphate + H(+)
- ArgG, Argininosuccinate synthase (COG0137; EC 6.3.4.5): M1B72_RS02400 (WP_183350261.1, 406 aa)
  L-citrulline + L-aspartate + ATP = 2-(N(omega)-L-arginino)succinate + AMP + diphosphate + H(+)
- ArgH, Argininosuccinate lyase (COG0165; EC 4.3.2.1): M1B72_RS02385 (WP_183350258.1, 458 aa)
  2-(N(omega)-L-arginino)succinate = fumarate + L-arginine
